Threonine biosynthesis in Spirochaeta africana DSM 8902

Genome GCF_000242595.2 (Spirochaetota); 2 of 3 orthologous groups present.

- SrkA, Homoserine kinase (COG2334; EC 2.7.1.39): SPIAF_RS08645 (WP_014455789.1, 342 aa)
  L-homoserine + ATP = O-phospho-L-homoserine + ADP + H(+)
- ThrC, Threonine synthase (COG0498; EC 4.2.3.1): SPIAF_RS13710 (WP_014456769.1, 434 aa)
  O-phospho-L-homoserine + H2O = L-threonine + phosphate
Not found in this genome: ThrB (COG0083)
